Organism: Roseateles asaccharophilus. Proteins placed by automatic annotation (unreviewed entries).

Sub-pathway: glycine from L-threonine
Step 2 of 2: glycine C-acetyltransferase (EC 2.3.1.29). Genes: kbl (DFR39_104236, A0A4R6N3D1)
  glycine + acetyl-CoA = (2S)-2-amino-3-oxobutanoate + CoA [RHEA:20736]

Pathway: L-threonine degradation via oxydo-reductase pathway (amino-acid degradation) in Roseateles asaccharophilus.
